Purine nucleoside salvage in Rhodonellum psychrophilum GCM71 = DSM 17998

Class: Purine metabolism. Proteins placed by automatic annotation (unreviewed entries).

Other members. Genes: P872_06530 (U5BXQ6), P872_06535 (U5BYL3)
